1,4-dihydroxy-2-naphthoate biosynthesis in Natrinema halophilum

Class: Quinol/quinone metabolism. Proteins placed by automatic annotation (unreviewed entries).

Sub-pathway: 1,4-dihydroxy-2-naphthoate from chorismate
Step 2 of 7: 2-succinyl-5-enolpyruvyl-6-hydroxy-3-cyclohexene-1-carboxylic-acid synthase (EC 2.2.1.9). Genes: menD (HYG82_01855, A0A7D5KBB1)
  isochorismate + 2-oxoglutarate + H(+) = 5-enolpyruvoyl-6-hydroxy-2-succinyl-cyclohex-3-ene-1-carboxylate + CO2 [RHEA:25593]
Step 4 of 7: o-succinylbenzoate synthase (EC 4.2.1.113). Genes: menC (HYG82_01805, A0A7D5GQT4)
  (1R,6R)-6-hydroxy-2-succinyl-cyclohexa-2,4-diene-1-carboxylate = 2-succinylbenzoate + H2O [RHEA:10196]
Step 6 of 7: 1,4-dihydroxy-2-naphthoyl-CoA synthase (EC 4.1.3.36). Genes: menB (HYG82_01825, A0A7D5GIH8)
  2-succinylbenzoyl-CoA + H(+) = 1,4-dihydroxy-2-naphthoyl-CoA + H2O [RHEA:26562]
